Tricarboxylic acid cycle in Ligilactobacillus salivarius UCC118

Class: Carbohydrate metabolism. Proteins placed by automatic annotation (unreviewed entries).

Sub-pathway: (S)-malate from fumarate
Step 1 of 1: fumarate hydratase (EC 4.2.1.2). Genes: fumC (LSL_1327, Q1WSJ7)
  (S)-malate = fumarate + H2O [RHEA:12460]
